Spermidine biosynthesis in Caldicellulosiruptor kronotskyensis 2002

Class: Amine and polyamine biosynthesis. Proteins placed by automatic annotation (unreviewed entries).

Sub-pathway: spermidine from putrescine
Step 1 of 1: spermidine synthase (EC 2.5.1.16). Genes: speE (Calkro_1387, E4SBX0)
  S-adenosyl 3-(methylsulfanyl)propylamine + putrescine = S-methyl-5'-thioadenosine + spermidine + H(+) [RHEA:12721]
